Pathway: Polyketide sugar unit biosynthesis - Citrobacter tructae
KEGG pathway citz00523
Organism: Citrobacter tructae (Prokaryotes > Bacteria > Enterobacteria > Citrobacter)
The steps and any description are KEGG's general ones. This genome's genes are matched to them by orthology.
Only part of this genome's gene assignments is listed here.
Class: Metabolism > Metabolism of terpenoids and polyketides

## dTDP-L-Rha biosynthesis, Glc-1P => dTDP-L-Rha (module M00793, partly present)
(1) D-Glucose 1-phosphate => dTDP-glucose. dTTP + D-Glucose 1-phosphate <=> Diphosphate + dTDP-glucose (R02328, EC 2.7.7.24). Catalysed by glucose-1-phosphate thymidylyltransferase: rfbA (E4Z61_02560).
(2) dTDP-glucose => dTDP-4-oxo-6-deoxy-D-glucose. dTDP-glucose <=> dTDP-4-oxo-6-deoxy-D-glucose + H2O (R06513, EC 4.2.1.46). Catalysed by dTDP-glucose 4,6-dehydratase: rfbB (E4Z61_02555).
(3) dTDP-4-oxo-6-deoxy-D-glucose => dTDP-4-dehydro-beta-L-rhamnose. Reaction R06514.
(4) dTDP-4-dehydro-beta-L-rhamnose => dTDP-L-rhamnose. Reaction R02777.
